phenylalanine degradation I

Organism: Solanum tuberosum
Source: PotatoCyc_SGN Gramene table (computationally predicted pathway/genome database)
The source copy stores no step order; order and directions below are inferred from shared metabolites.

Reactions in order:
1. 4-fumaryl-acetoacetate + H2O => fumarate + acetoacetate + H+ (EC 3.7.1.2; FUMARYLACETOACETASE-RXN)
   enzyme: FUMARYLACETOACETATE HYDROLASE, encoded by SGNU290010, SGNU271822, SGNU290009, SGNU278057, SGNU290011
2. fumarate + H2O <=> (S)-malate (EC 4.2.1.2; FUMHYDR-RXN)
   enzyme: FUMARASE, encoded by SGNU273248
3. (S)-malate + NAD+ <=> oxaloacetate + NADH + H+ (EC 1.1.1.37; MALATE-DEH-RXN)
   enzyme: MALATE OXIDOREDUCTASE, encoded by SGNU288158, SGNU271407
4. L-tyrosine + 2-oxoglutarate <=> 3-(4-hydroxyphenyl)pyruvate + L-glutamate (EC 2.6.1.1, 2.6.1.57, 2.6.1.5, 2.6.1.27; TYROSINE-AMINOTRANSFERASE-RXN)
   enzyme: TYROSINE AMINOTRANSFERASE, encoded by SGNU271718, SGNU271720, SGNU272446, SGNU271719, SGNU272447

Genes (13): SGNU290010, SGNU271822, SGNU290009, SGNU278057, SGNU290011, SGNU273248, SGNU288158, SGNU271407, SGNU271718, SGNU271720, SGNU272446, SGNU271719, SGNU272447

Identifier: PHENYLALANINE-DEG1-PWY
Pathway class: L-phenylalanine Degradation
Evidence in the reference record: computational
